Organism: Vibrio hepatarius. Proteins placed by automatic annotation (unreviewed entries).

Sub-pathway: carbamoyl phosphate from L-arginine
Step 1 of 2: arginine deiminase (EC 3.5.3.6). Genes: arcA (AKJ31_18760, A0A0M0HW95), arcA (AKJ31_15780, A0A0M0HXD3)
  L-arginine + H2O = L-citrulline + NH4(+) [RHEA:19597]

Pathway: L-arginine degradation via ADI pathway (amino-acid degradation) in Vibrio hepatarius.
